Organism: Halomonas nitroreducens. Proteins placed by automatic annotation (unreviewed entries).

Other members. Genes: cobA (EKG36_11485, A0A3S0J9G0), cobA (EKG36_16515, A0A3S0QZU9), cobA (EKG36_09245, A0A3S0R238)

Pathway: siroheme biosynthesis (porphyrin-containing compound metabolism) in Halomonas nitroreducens.
